Tetrahydrofolate biosynthesis in Bartonella grahamii as4aup

Class: Cofactor biosynthesis. Proteins placed by automatic annotation (unreviewed entries).

Sub-pathway: 7,8-dihydrofolate from 2-amino-4-hydroxy-6-hydroxymethyl-7,8-dihydropteridine diphosphate and 4-aminobenzoate
Step 2 of 2: tetrahydrofolate synthase (EC 6.3.2.17); dihydrofolate synthase (EC 6.3.2.12). Genes: folC (Bgr_00320, C6AB57)
  (6S)-5,6,7,8-tetrahydrofolyl-(gamma-L-Glu)(n) + L-glutamate + ATP = (6S)-5,6,7,8-tetrahydrofolyl-(gamma-L-Glu)(n+1) + ADP + phosphate + H(+) [RHEA:10580]
  7,8-dihydropteroate + L-glutamate + ATP = 7,8-dihydrofolate + ADP + phosphate + H(+) [RHEA:23584]
  (6R)-5,10-methylenetetrahydrofolyl-(gamma-L-Glu)(n) + L-glutamate + ATP = (6R)-5,10-methylenetetrahydrofolyl-(gamma-L-Glu)(n+1) + ADP + phosphate + H(+) [RHEA:51912]
  10-formyltetrahydrofolyl-(gamma-L-Glu)(n) + L-glutamate + ATP = 10-formyltetrahydrofolyl-(gamma-L-Glu)(n+1) + ADP + phosphate + H(+) [RHEA:51904]

Sub-pathway: 5,6,7,8-tetrahydrofolate from 7,8-dihydrofolate
Step 1 of 1: dihydrofolate reductase (EC 1.5.1.3). Genes: folA (Bgr_13720, C6AEH4)
  (6S)-5,6,7,8-tetrahydrofolate + NADP(+) = 7,8-dihydrofolate + NADPH + H(+) [RHEA:15009]
